Organism: Homo sapiens

Components:
1. FCAR (Immunoglobulin alpha Fc receptor, UniProt P24071)
2. PBLD (Phenazine biosynthesis-like domain-containing protein, UniProt P30039)
3. ZRANB1 (Ubiquitin thioesterase ZRANB1, UniProt Q9UGI0)

hu.MAP: huMAP3_12804.1
Evidence: machine learning method evidence used in automatic assertion (ECO:0008004)

Complex: Predicted complex FCAR-PBLD-ZRANB1
Complex Portal accession: CPX-24665